Spermidine biosynthesis in Bacillus taeanensis

Class: Amine and polyamine biosynthesis. Proteins placed by automatic annotation (unreviewed entries).

Sub-pathway: spermidine from putrescine
Step 1 of 1: spermidine synthase (EC 2.5.1.16). Genes: speE (DS031_15035, A0A366XQP3), speE (DS031_09045, A0A366XVV1)
  S-adenosyl 3-(methylsulfanyl)propylamine + putrescine = S-methyl-5'-thioadenosine + spermidine + H(+) [RHEA:12721]
